# DAG1
Organism: Ovis aries

Receptors in cell-cell communication lists:
CELSR3: listed by ConnectomeDB2025; inferred from the human pair; PMID 30758284
NRXN1: listed by ConnectomeDB2025; inferred from the human pair; PMID 25157101
NRXN2: listed by ConnectomeDB2025; inferred from the human pair; PMID 11470830
NRXN3: listed by ConnectomeDB2025; inferred from the human pair; PMID 36997523